Galactose metabolism - Schaalia meyeri
KEGG pathway amy00052
Organism: Schaalia meyeri (Prokaryotes > Bacteria > Actinomycetota > Schaalia)
Derived from the reference map by orthology, which does not show that the pathway is active here.
Class: Metabolism > Carbohydrate metabolism

## UDP-Galf biosynthesis, UDP-Glc => UDP-Galf (module M01004, complete in this genome)
1. UDP-glucose <=> UDP-alpha-D-galactose (R00291, EC 5.1.3.2). Catalysed by UDP-glucose 4-epimerase: ADJ76_01305, ADJ76_05295.
2. UDP-alpha-D-galactose <=> UDP-alpha-D-galactofuranose (R00505, EC 5.4.99.9). Catalysed by UDP-galactopyranose mutase: ADJ76_03910.

## Further reactions
alpha-D-Galactose => alpha-D-Galactose 1-phosphate. ATP + alpha-D-Galactose <=> ADP + alpha-D-Galactose 1-phosphate (R01092, EC 2.7.1.6). Catalysed by galactokinase: ADJ76_01025.
D-Tagatose 6-phosphate <=> D-Tagatose 1,6-bisphosphate. D-Tagatose 6-phosphate + ATP <=> D-Tagatose 1,6-bisphosphate + ADP (R03236, EC 2.7.1.11). Catalysed by 6-phosphofructokinase 1: ADJ76_00810.
D-Tagatose 6-phosphate <=> D-Tagatose 1,6-bisphosphate. CTP + D-Tagatose 6-phosphate <=> CDP + D-Tagatose 1,6-bisphosphate (R03237, EC 2.7.1.11). Catalysed by 6-phosphofructokinase 1: ADJ76_00810.
D-Tagatose 6-phosphate <=> D-Tagatose 1,6-bisphosphate. UTP + D-Tagatose 6-phosphate <=> UDP + D-Tagatose 1,6-bisphosphate (R03238, EC 2.7.1.11). Catalysed by 6-phosphofructokinase 1: ADJ76_00810.
D-Tagatose 6-phosphate <=> D-Tagatose 1,6-bisphosphate. ITP + D-Tagatose 6-phosphate <=> IDP + D-Tagatose 1,6-bisphosphate (R03239, EC 2.7.1.11). Catalysed by 6-phosphofructokinase 1: ADJ76_00810.
Lactose => alpha-D-Glucose + D-Galactose. Lactose + H2O <=> alpha-D-Glucose + D-Galactose (R01678, EC 3.2.1.23). Catalysed by beta-galactosidase: ADJ76_00520, ADJ76_06880.
alpha-D-Glucose <=> alpha-D-Glucose 6-phosphate. ATP + alpha-D-Glucose <=> ADP + alpha-D-Glucose 6-phosphate (R01786, EC 2.7.1.2). Catalysed by glucokinase: ADJ76_01535, ADJ76_06065.
Galactan => D-Galactose. Galactan + H2O <=> D-Galactose + Galactan (R01105, EC 3.2.1.23). Catalysed by beta-galactosidase: ADJ76_00520, ADJ76_06880.
Sucrose => D-Glucose + D-Fructose. Sucrose + H2O <=> D-Fructose + D-Glucose (R00801, EC 3.2.1.10, 3.2.1.20, 3.2.1.26). Catalysed by oligo-1,6-glucosidase: ADJ76_06270; alpha-glucosidase: ADJ76_00480; beta-fructofuranosidase: ADJ76_05820.
Raffinose => Melibiose. Raffinose + H2O <=> Melibiose + D-Fructose (R02410, EC 3.2.1.26). Catalysed by beta-fructofuranosidase: ADJ76_05820.
Stachyose => D-Gal alpha 1->6D-Gal alpha 1->6D-Glucose. Stachyose + H2O <=> D-Gal alpha 1->6D-Gal alpha 1->6D-Glucose + D-Fructose (R03635, EC 3.2.1.26). Catalysed by beta-fructofuranosidase: ADJ76_05820.
D-Glucose 1-phosphate <=> UDP-glucose. UTP + D-Glucose 1-phosphate <=> Diphosphate + UDP-glucose (R00289, EC 2.7.7.9). Catalysed by UTP--glucose-1-phosphate uridylyltransferase: ADJ76_00260.
D-Glucose 1-phosphate <=> alpha-D-Glucose 6-phosphate (R00959, EC 5.4.2.2). Catalysed by phosphoglucomutase: ADJ76_08410.

## Compounds on the reference map, across all species
UDP-glucose; D-Glucose; UDP-alpha-D-galactose; D-Fructose 6-phosphate; Sucrose; D-Fructose; D-Glucose 1-phosphate; Glycerone phosphate; Glycerol; D-Glyceraldehyde 3-phosphate; D-Galactose; myo-Inositol; D-Mannose; Lactose; alpha-D-Glucose; alpha-D-Galactose 1-phosphate; Raffinose; D-Glyceraldehyde; alpha-D-Glucose 6-phosphate; D-Sorbitol; D-Tagatose; D-Galactonate; alpha-D-Galactose; D-Tagatose 6-phosphate; D-Galactose 6-phosphate; N-Acetyl-D-galactosamine; 2-Dehydro-3-deoxy-D-galactonate; alpha-D-Galactosyl-(1->3)-1D-myo-inositol; 2-Dehydro-3-deoxy-6-phospho-D-galactonate; Stachyose; Galactitol; D-Galactosamine; D-Galactono-1,5-lactone; D-Galactono-1,4-lactone; UDP-alpha-D-galactofuranose; D-Tagatose 1,6-bisphosphate; Lactose 6'-phosphate; Melibiitol; Epimelibiose; 3-beta-D-Galactosyl-sn-glycerol; Melibiose; D-Gal alpha 1->6D-Gal alpha 1->6D-Glucose; Galactan; Galactitol 1-phosphate; N-Acetyl-D-galactosamine 6-phosphate; D-Galactosamine 6-phosphate

## Modules complete in this genome
UDP-Galf biosynthesis, UDP-Glc => UDP-Galf (M01004)

## Related pathways
Glycolysis / Gluconeogenesis; Pentose phosphate pathway; Pentose and glucuronate interconversions; Fructose and mannose metabolism; Amino sugar and nucleotide sugar metabolism
